Regulation of necroptotic cell death

Organism: Dictyostelium discoideum
Source: Reactome R-DDI-5675482; GO: regulation of necroptotic process (GO:0060544)

Inferred computationally, by protein orthology, from the curated human pathway; names of forms and residue numbers follow that pathway's proteins.

References, PMID: 15701649, 20218968, 18570872, 12110583, 29930286, 21737330, 18621737

Parent pathway: RIPK1-mediated regulated necrosis

Steps (the source gives no order):

Reaction 1: ATP binds MLKL
Reaction: (RIPK1:RIPK3)oligomer:4xMLKL + 4 ATP → (p-S-RIPK1:p-S199,227-RIPK3) oligomer:4x(MLKL:ATP)
Location: cytosol
Where:
  (RIPK1:RIPK3)oligomer:4xMLKL = complex of p-S-RIPK1:p-S199,227-RIPK3 oligomer, 4 MLKL (DDB_G0271682)
  (p-S-RIPK1:p-S199,227-RIPK3) oligomer:4x(MLKL:ATP) = complex of p-S-RIPK1:p-S199,227-RIPK3 oligomer, 4 MLKL:ATP
  MLKL:ATP = complex of MLKL (DDB_G0271682), ATP
References, PMID: 32561730, 26868910, 24813885, 24219132, 29930286, 24012422, 24703947

Reaction 2: Small molecule inhibitor binds RIPK1, RIPK3
Reaction: sorafenib, ponatinib + RIPK1:RIPK3 → RIPK1:RIPK3:sorafenib, ponatinib, pazopanib
Location: cytosol
Where:
  sorafenib, ponatinib = any of AP24534, sorafenib, GW 78603
  AP24534 = ponatinib [Guide to Pharmacology:5890]
  sorafenib = sorafenib [Guide to Pharmacology:5711]
  GW 78603 = pazopanib [Guide to Pharmacology:5698]
  RIPK1:RIPK3 = complex of Homologues of RIPK1, Homologues of RIPK3
  Homologues of RIPK1 = any of RIPK1 (arkA), RIPK1 (drkD), RIPK1 (DDB_G0278535)
  Homologues of RIPK3 = any of RIPK3 (splA), RIPK3 (splB), RIPK3 (DDB_G0267566), RIPK3 (kinX), RIPK3 (DDB_G0291516), RIPK3 (DDB_G0291664), RIPK3 (DDB_G0290621), RIPK3 (DDB_G0290471), RIPK3 (kinY), RIPK3 (DDB_G0288147), RIPK3 (7tmk1), RIPK3 (phg2), RIPK3 (DDB_G0283397), RIPK3 (DDB_G0282963), RIPK3 (DDB_G0282895), RIPK3 (drkC), RIPK3 (DDB_G0280461), RIPK3 (roco6), RIPK3 (zak2), RIPK3 (DDB_G0272254), RIPK3 (DDB_G0272092), RIPK3 (gefX), RIPK3 (roco7), RIPK3 (DDB_G0267686), RIPK3 (roco11), RIPK3 (roco4), RIPK3 (zakA), RIPK3 (DDB_G0275165), RIPK3 (spkA-1), RIPK3 (qkgA-1)
  RIPK1:RIPK3:sorafenib, ponatinib, pazopanib = complex of sorafenib, ponatinib, RIPK1:RIPK3
References, PMID: 25801024, 29464983, 25996294, 28978109, 25288762, 28661484

Reaction 3: MLKL binds IP4, IP5 and IP6
Reaction: IP6 + I(1,3,4,6)P4 + I(1,3,4,5,6)P5 + (p-S-RIPK1:p-S199,227-RIPK3) oligomer:4xp-T357,S358-MLKL → p-S-RIPK1:p-S199,227-RIPK3 oligomer:4xMLKL:IP6,IP5, IP4
Location: cytosol
Where:
  IP6 = myo-inositol hexakisphosphate(12-)
  I(1,3,4,6)P4 = myo-inositol 1,3,4,6-tetrakisphosphate(8-)
  I(1,3,4,5,6)P5 = myo-inositol 1,3,4,5,6-pentakisphosphate(10-)
  (p-S-RIPK1:p-S199,227-RIPK3) oligomer:4xp-T357,S358-MLKL = complex of p-S-RIPK1:p-S199,227-RIPK3 oligomer, 4 p-T357,S358-MLKL (DDB_G0271682)
  p-T357,S358-MLKL (DDB_G0271682): with O-phospho-L-serine at 358, O-phospho-L-threonine at 357
  p-S-RIPK1:p-S199,227-RIPK3 oligomer:4xMLKL:IP6,IP5, IP4 = complex of IP4, IP5, IP6, (p-S-RIPK1:p-S199,227-RIPK3) oligomer:4xp-T357,S358-MLKL
  IP4, IP5, IP6 = any of I(1,3,4,5,6)P5, I(1,3,4,6)P4, IP6
References, PMID: 29883610, 31031142
Follows, from another pathway: I(3,4,5,6)P4 is phosphorylated to I(1,3,4,5,6)P5 by ITPK1 in the cytosol (in Synthesis of pyrophosphates in the cytosol)

Genes (34): 7tmk1, DDB_G0267566, DDB_G0267686, DDB_G0271682, DDB_G0272092, DDB_G0272254, DDB_G0275165, DDB_G0278535, DDB_G0280461, DDB_G0282895, DDB_G0282963, DDB_G0283397, DDB_G0288147, DDB_G0290471, DDB_G0290621, DDB_G0291516, DDB_G0291664, arkA, drkC, drkD, gefX, kinX, kinY, phg2, qkgA-1, roco11, roco4, roco6, roco7, spkA-1, splA, splB, zak2, zakA